RNA processing > RNA modification > tRNA methylation > TRM6-TRM61 tRNA adenosine-methyltransferase complex > component TRM6
Carpinus fangiana, MapMan bin assignment (PLAZA 5.0)

Identifier: 16.5.7.1.2
Parent bin: RNA processing > RNA modification > tRNA methylation > TRM6-TRM61 tRNA adenosine-methyltransferase complex

Genes assigned to this bin (2):
- Cfa025566
- Cfa013940
